Glycogen biosynthesis in Variovorax paradoxus

Class: Glycan biosynthesis. Proteins placed by automatic annotation (unreviewed entries).

Member: glucose-1-phosphate adenylyltransferase (EC 2.7.7.27). Genes: glgC (VPARA_18290, A0A0H2M4T6)
  alpha-D-glucose 1-phosphate + ATP + H(+) = ADP-alpha-D-glucose + diphosphate [RHEA:12120]
Member: starch synthase (EC 2.4.1.21). Genes: glgA (VPARA_18280, A0A0H2MJZ9)
  [(1->4)-alpha-D-glucosyl](n) + ADP-alpha-D-glucose = [(1->4)-alpha-D-glucosyl](n+1) + ADP + H(+) [RHEA:18189]
Other members. Genes: glgB1 (VPARA_18310, A0A0H2M425), glgB2 (VPARA_24170, A0A0H2MI21)
